Cyanoamino acid metabolism - Acidovorax ebreus
KEGG pathway dia00460
Organism: Acidovorax ebreus (Prokaryotes > Bacteria > Betaproteobacteria > Diaphorobacter)
Projected from a reference pathway through KEGG orthologs, so not all of it need apply to this organism.
Class: Metabolism > Metabolism of other amino acids

[Reactions]
L-Asparagine => L-Aspartate. L-Asparagine + H2O <=> L-Aspartate + Ammonia (R00485, EC 3.5.1.1). Catalysed by L-asparaginase: Dtpsy_1550.
3-Cyano-L-alanine => gamma-Glutamyl-beta-cyanoalanine. 3-Cyano-L-alanine + L-Glutamate <=> gamma-Glutamyl-beta-cyanoalanine + H2O (R03970, EC 2.3.2.2). Catalysed by gamma-glutamyltranspeptidase / glutathione hydrolase: Dtpsy_0011, Dtpsy_0960.
3-Aminopropiononitrile => gamma-Glutamyl-beta-aminopropiononitrile. 3-Aminopropiononitrile + L-Glutamate <=> gamma-Glutamyl-beta-aminopropiononitrile + H2O (R03971, EC 2.3.2.2). Catalysed by gamma-glutamyltranspeptidase / glutathione hydrolase: Dtpsy_0011, Dtpsy_0960.
Glycine <=> L-Serine. 5,10-Methylenetetrahydrofolate + Glycine + H2O <=> Tetrahydrofolate + L-Serine (R00945, EC 2.1.2.1). Catalysed by glycine hydroxymethyltransferase: Dtpsy_2044.
